Organism: Aurantimonas manganoxydans SI85-9A1. Proteins placed by automatic annotation (unreviewed entries).

Sub-pathway: lipid IV(A) from (3R)-3-hydroxytetradecanoyl-[acyl-carrier-protein] and UDP-N-acetyl-alpha-D-glucosamine
Step 1 of 6: acyl-[acyl-carrier-protein]--UDP-N-acetylglucosamine O-acyltransferase (EC 2.3.1.129). Genes: lpxA (SI859A1_01647, Q1YI37)
  a (3R)-hydroxyacyl-[ACP] + UDP-N-acetyl-alpha-D-glucosamine = a UDP-3-O-[(3R)-3-hydroxyacyl]-N-acetyl-alpha-D-glucosamine + holo-[ACP] [RHEA:67812]
Step 2 of 6: UDP-3-O-acyl-N-acetylglucosamine deacetylase (EC 3.5.1.108). Genes: lpxC (SI859A1_02326, Q1YM71)
  a UDP-3-O-[(3R)-3-hydroxyacyl]-N-acetyl-alpha-D-glucosamine + H2O = a UDP-3-O-[(3R)-3-hydroxyacyl]-alpha-D-glucosamine + acetate [RHEA:67816]
Step 6 of 6: tetraacyldisaccharide 4'-kinase (EC 2.7.1.130). Genes: lpxK (SI859A1_00437, Q1YH02)
  a lipid A disaccharide + ATP = a lipid IVA + ADP + H(+) [RHEA:67840]

Pathway: lipid IV(A) biosynthesis (glycolipid biosynthesis) in Aurantimonas manganoxydans SI85-9A1.
